Chromatin organisation > post-translational histone modification > histone acetylation > histone acetyltransferase (HAC/HPCAT)
Digitaria exilis, MapMan bin assignment (PLAZA 5.0)

Identifier: 12.3.1.2
Parent bin: Chromatin organisation > post-translational histone modification > histone acetylation

Genes assigned to this bin (7):
Dexi1A01G0003350, Dexi1A01G0003470, Dexi1B01G0003510, Dexi5A01G0035780, Dexi5B01G0035770, Dexi6A01G0008380, Dexi6B01G0007110
